Organism: Punica granatum
Source: MapMan bin assignment (PLAZA 5.0)

Genes assigned to this bin (1):
- PGR102G1098

MapMan bin: Vesicle trafficking > endocytic trafficking > Retromer-mediated protein recycling > regulatory factor (SNX2)
Identifier: 22.4.2.3
Parent bin: Vesicle trafficking > endocytic trafficking > Retromer-mediated protein recycling
